# Vitamin B6 metabolism - Mesorhizobium maamorense
KEGG pathway meor00750
Organism: Mesorhizobium maamorense (Prokaryotes > Bacteria > Alphaproteobacteria > Mesorhizobium)
Projected from a reference pathway through KEGG orthologs, so not all of it need apply to this organism.
Only part of this genome's gene assignments is listed here.
Class: Metabolism > Metabolism of cofactors and vitamins

[Reactions]
O-Phospho-4-hydroxy-L-threonine => 2-Amino-3-oxo-4-phosphonooxybutyrate. O-Phospho-4-hydroxy-L-threonine + NAD+ <=> 2-Amino-3-oxo-4-phosphonooxybutyrate + NADH + H+ (R05681, EC 1.1.1.262). Catalysed by 4-hydroxythreonine-4-phosphate dehydrogenase: pdxA (ACIU1A_07440).
2-Amino-3-oxo-4-phosphonooxybutyrate => 3-Amino-2-oxopropyl phosphate. 2-Amino-3-oxo-4-phosphonooxybutyrate <=> 3-Amino-2-oxopropyl phosphate + CO2 (R07406, EC 1.1.1.262). Catalysed by 4-hydroxythreonine-4-phosphate dehydrogenase: pdxA.
Pyridoxine phosphate => Pyridoxal phosphate. Pyridoxine phosphate + Oxygen <=> Hydrogen peroxide + Pyridoxal phosphate (R00278, EC 1.4.3.5). Catalysed by pyridoxamine 5'-phosphate oxidase: pdxH (ACIU1A_05895).
O-Phospho-4-hydroxy-L-threonine => 4-Hydroxy-L-threonine. O-Phospho-4-hydroxy-L-threonine + H2O <=> 4-Hydroxy-L-threonine + Orthophosphate (R05086, EC 4.2.3.1). Catalysed by threonine synthase: thrC (ACIU1A_06100).
Pyridoxal => Pyridoxal phosphate. ATP + Pyridoxal <=> ADP + Pyridoxal phosphate (R00174, EC 2.7.1.35). Catalysed by pyridoxine kinase: pdxY (ACIU1A_27270).
Pyridoxine <=> Pyridoxal. Pyridoxine + Oxygen <=> Pyridoxal + Hydrogen peroxide (R01711, EC 1.4.3.5). Catalysed by pyridoxamine 5'-phosphate oxidase: pdxH.
Pyridoxine => Pyridoxine phosphate. ATP + Pyridoxine <=> ADP + Pyridoxine phosphate (R01909, EC 2.7.1.35). Catalysed by pyridoxine kinase: pdxY.
Pyridoxamine phosphate => Pyridoxal phosphate. Pyridoxamine phosphate + H2O + Oxygen <=> Pyridoxal phosphate + Ammonia + Hydrogen peroxide (R00277, EC 1.4.3.5). Catalysed by pyridoxamine 5'-phosphate oxidase: pdxH.
Pyridoxamine <=> Pyridoxal. Pyridoxamine + H2O + Oxygen <=> Pyridoxal + Ammonia + Hydrogen peroxide (R01710, EC 1.4.3.5). Catalysed by pyridoxamine 5'-phosphate oxidase: pdxH.
Pyridoxamine => Pyridoxamine phosphate. ATP + Pyridoxamine <=> ADP + Pyridoxamine phosphate (R02493, EC 2.7.1.35). Catalysed by pyridoxine kinase: pdxY.
